Organism: Tripterygium wilfordii
Source: MapMan bin assignment (PLAZA 5.0)

Genes assigned to this bin (1):
- TWI38G0009

MapMan bin: RNA processing > pre-mRNA splicing > U2-type-intron-specific major spliceosome > U4/U6 U5 small nuclear ribonucleoprotein particle (snRNP) > protein factor (PRPF3)
Identifier: 16.2.1.5.3
Parent bin: RNA processing > pre-mRNA splicing > U2-type-intron-specific major spliceosome > U4/U6 U5 small nuclear ribonucleoprotein particle (snRNP)
